# Phosphotransferase system (PTS) - Microbulbifer sp. THAF38
KEGG pathway mict02060
Organism: Microbulbifer sp. THAF38 (Prokaryotes > Bacteria > other Gammaproteobacteria > Microbulbifer)
The steps and any description are KEGG's general ones. This genome's genes are matched to them by orthology.
Class: Environmental Information Processing > Membrane transport

[Interactions and regulation (reference wiring, genes placed by orthology)]
- ptsI activates ptsH by phosphorylation.
- ptsH activates ptsN by phosphorylation.
- Nitrogen is linked to ptsN (relation type not given).

[Genes]
- ptsI (FIU95_19150): Phosphoenolpyruvate-protein phosphotransferase [K08484; EC 2.7.3.9]
- ptsH (FIU95_15870): Phosphocarrier protein HPr [K08485]
- ptsN (FIU95_15860): Nitrogen regulatory protein [K02806; EC 2.7.1.-]
